One subsystem of EMBL GEMs Intrasporangium calvum DSM 43043, a genome-scale metabolic model of Intrasporangium calvum DSM 43043: 10 reactions and 1 gene.
The model file names no subsystems; reactions are grouped by the subsystem or pathway that their identifiers have in BiGG, VMH, KEGG or MetaCyc, so a group may be only a fragment of its pathway.

1. 3 Hydroxyacyl ACPCoA Transacylase
   (R)-3-Hydroxydecanoyl-[acyl-carrier protein] + Coenzyme A <=> Acyl carrier protein + (R)-Hydroxydecanoyl-CoA  (cytosol)

2. 3 Hydroxyacyl ACPCoA Transacylase
   (R)-3-Hydroxydodecanoyl-[acyl-carrier protein] + Coenzyme A <=> Acyl carrier protein + (R)-3-Hydroxydodecanoyl-CoA  (cytosol)

3. 3 Hydroxyacyl ACPCoA Transacylase
   (R)-3-Hydroxytetradecanoyl-[acyl-carrier protein] + Coenzyme A <=> Acyl carrier protein + (R)-3-hydroxytetradecanoyl-coa  (cytosol)

4. 3 Hydroxyacyl ACPCoA Transacylase
   (R)-3-Hydroxyhexanoyl-[acyl-carrier protein] + Coenzyme A <=> Acyl carrier protein + (R)-Hydroxyhexanoyl-CoA  (cytosol)

5. 3 Hydroxyacyl ACPCoA Transacylase
   (R)-3-Hydroxyoctanoyl-[acyl-carrier protein] + Coenzyme A <=> Acyl carrier protein + (R)-Hydroxyoctanoyl-CoA  (cytosol)

6. 3R  3 Hydroxyacyl CoANADP oxidoreductase, EC 1.1.1.36
   3-Oxooctanoyl-CoA + H+ + Nicotinamide adenine dinucleotide phosphate - reduced <=> Nicotinamide adenine dinucleotide phosphate + (R)-Hydroxyoctanoyl-CoA  (cytosol)
   Genes: WP_013494008.1

7. 3R  3 Hydroxyacyl CoANADP oxidoreductase, EC 1.1.1.36
   3-Oxohexanoyl-CoA + H+ + Nicotinamide adenine dinucleotide phosphate - reduced <=> Nicotinamide adenine dinucleotide phosphate + (R)-Hydroxyhexanoyl-CoA  (cytosol)
   Genes: WP_013494008.1

8. 3R  3 Hydroxyacyl CoANADP oxidoreductase, EC 1.1.1.36
   3-Oxotetradecanoyl-CoA + H+ + Nicotinamide adenine dinucleotide phosphate - reduced <=> Nicotinamide adenine dinucleotide phosphate + (R)-3-hydroxytetradecanoyl-coa  (cytosol)
   Genes: WP_013494008.1

9. R  Hydroxyacyl CoANADP oxidoreductase
   3-Oxododecanoyl-CoA + H+ + Nicotinamide adenine dinucleotide phosphate - reduced <=> Nicotinamide adenine dinucleotide phosphate + (R)-3-Hydroxydodecanoyl-CoA  (cytosol)
   Genes: WP_013494008.1

10. 3R  3 Hydroxyacyl CoANADP oxidoreductase, EC 1.1.1.36
   3-Oxodecanoyl-CoA + H+ + Nicotinamide adenine dinucleotide phosphate - reduced <=> Nicotinamide adenine dinucleotide phosphate + (R)-Hydroxydecanoyl-CoA  (cytosol)
   Genes: WP_013494008.1

Subsystem: PHAs Metabolism